# Protein translocation > chloroplast > thylakoid membrane SRP insertion system > TIC-to-SRP handover factor (LTD)

Organism: Oryza sativa Japonica Group
Source: MapMan bin assignment (MapMan store resource 541)

Genes assigned to this bin (1):
- LOC4343402 (protein LHCP TRANSLOCATION DEFECT)

Identifier: 23.1.7.1
Parent bin: Protein translocation > chloroplast > thylakoid membrane SRP insertion system
